Glycerol degradation via glycerol kinase pathway in Crocosphaera subtropica ATCC 51142

Class: Polyol metabolism. Proteins placed by automatic annotation (unreviewed entries).

Sub-pathway: sn-glycerol 3-phosphate from glycerol
Step 1 of 1: glycerol kinase (EC 2.7.1.30). Genes: glpK (cce_0973, B1WSZ4)
  glycerol + ATP = sn-glycerol 3-phosphate + ADP + H(+) [RHEA:21644]
